A KEGG organism pathway
Organism: Streptomyces seoulensis (Prokaryotes > Bacteria > Actinomycetota > Streptomyces)
Derived from the reference map by orthology, which does not show that the pathway is active here.

Reactions:
* Digalactosylceramide => Galactosylceramide. Digalactosylceramide + H2O <=> Galactosylceramide + D-Galactose (R04019, EC 3.2.1.22). Catalysed by alpha-galactosidase: D0Z67_26430, D0Z67_02265.
* Glucosylceramide => N-Acylsphingosine. Glucosylceramide + H2O <=> D-Glucose + N-Acylsphingosine (R01498, EC 3.2.1.45). Catalysed by glucosylceramidase: D0Z67_20745.
* Gangliotriaosylceramide-II3 sulfate => Lactosylceramide sulfate. Gangliotriaosylceramide-II3 sulfate + H2O <=> Lactosylceramide sulfate + N-Acetyl-D-galactosamine (R12963, EC 3.2.1.52). Catalysed by hexosaminidase: D0Z67_18015, D0Z67_10275, D0Z67_10840.
* Globoside => alpha-D-Galactosyl-(1->4)-beta-D-galactosyl-(1->4)-beta-D-glucosyl-(1<->1)-ceramide. alpha-D-Galactosyl-(1->4)-beta-D-galactosyl-(1->4)-beta-D-glucosyl-(1<->1)-ceramide + N-Acetyl-D-galactosamine <=> Globoside + H2O (R04184, EC 3.2.1.52). Catalysed by hexosaminidase: D0Z67_18015, D0Z67_10275, D0Z67_10840.
* alpha-D-Galactosyl-(1->4)-beta-D-galactosyl-(1->4)-beta-D-glucosyl-(1<->1)-ceramide => Lactosylceramide. alpha-D-Galactosyl-(1->4)-beta-D-galactosyl-(1->4)-beta-D-glucosyl-(1<->1)-ceramide + H2O <=> D-Galactose + Lactosylceramide (R03618, EC 3.2.1.22). Catalysed by alpha-galactosidase: D0Z67_26430, D0Z67_02265.
* N-Acetyl-D-galactosaminyl-(N-acetylneuraminyl)-D-galactosyl-D-glucosylceramide => GM3. N-Acetyl-D-galactosaminyl-(N-acetylneuraminyl)-D-galactosyl-D-glucosylceramide + H2O <=> GM3 + N-Acetyl-D-galactosamine (R04586, EC 3.2.1.52). Catalysed by hexosaminidase: D0Z67_18015, D0Z67_10275, D0Z67_10840.
* GA2 => Lactosylceramide. GA2 + H2O <=> Lactosylceramide + N-Acetyl-D-galactosamine (R03492, EC 3.2.1.52). Catalysed by hexosaminidase: D0Z67_18015, D0Z67_10275, D0Z67_10840.
* D-Glucosylsphingosine => Sphingosine. D-Glucosylsphingosine + H2O <=> D-Glucose + Sphingosine (R13178, EC 3.2.1.45). Catalysed by glucosylceramidase: D0Z67_20745.

The pathway described above: Sphingolipid metabolism - Streptomyces seoulensis
KEGG pathway sseo00600
Class: Metabolism > Lipid metabolism
